MapMan bin: Amino acid metabolism > biosynthesis > glutamate family
Species: Oropetium thomaeum
Database: MapMan bin assignment (PLAZA 5.0)
Identifier: 4.1.1
Parent bin: Amino acid metabolism > biosynthesis
Child terms with annotated genes: Amino acid metabolism > biosynthesis > glutamate family > glutamate-derived amino acids (28); Amino acid metabolism > biosynthesis > glutamate family > histidine (11); Amino acid metabolism > biosynthesis > glutamate family > arginine and ornithine transporter (1)

Amino acid metabolism > biosynthesis > glutamate family > glutamate-derived amino acids (28):
Ot_Chr10_gn30338, Ot_Chr1_g19289, Ot_Chr1_g19313, Ot_Chr1_g19387, Ot_Chr1_g21246, Ot_Chr2_g10655, Ot_Chr3_g09935, Ot_Chr3_g12781, Ot_Chr3_gn33692, Ot_Chr3_gn34068, Ot_Chr4_g00631, Ot_Chr4_g00909, Ot_Chr4_g07966, Ot_Chr4_g08361, Ot_Chr4_g26516, Ot_Chr4_gn35049, Ot_Chr4_gn35575, Ot_Chr5_g04911, Ot_Chr5_g15422, Ot_Chr6_g12193, Ot_Chr6_g12299, Ot_Chr6_g20769, Ot_Chr6_g20773, Ot_Chr7_g16678, Ot_Chr7_gn38006,
Ot_Chr9_gn39364, Ot_Un45_gn40958, Ot_Un49_g23968

Amino acid metabolism > biosynthesis > glutamate family > histidine (11):
Ot_Chr1_g19246, Ot_Chr1_g19279, Ot_Chr2_g05536, Ot_Chr2_g17401, Ot_Chr3_g09803, Ot_Chr3_g12362, Ot_Chr3_gn34128, Ot_Chr4_g00743, Ot_Chr5_g05141, Ot_Chr5_gn35929, Ot_Chr6_g01701

Amino acid metabolism > biosynthesis > glutamate family > arginine and ornithine transporter (1):
Ot_Chr2_g23408
